glycolipid desaturation

Organism: Brassica oleracea var. oleracea
Source: Boleracea_oleraceaCyc enzyme list, placed on PMN pathways by enzyme name (computationally predicted pathway/genome database)

Identifier: PWY-782
Synonyms: fatty acid desaturation; polyunsaturated glycolipid biosynthesis
Pathway class: Glycolipid Biosynthesis
Linked pathways: 1-18:2-2-18:2-monogalactosyldiacylglycerol -> galactolipid biosynthesis I; 1-16:0-2-18:2-digalactosyldiacylglycerol -> galactolipid biosynthesis I; 1-18:1-2-16:0-digalactosyldiacylglycerol -> galactolipid biosynthesis I; 1-18:2-2-18:2-digalactosyldiacylglycerol -> galactolipid biosynthesis I; 1-18:1-2-16:0-monogalactosyldiacylglycerol -> galactolipid biosynthesis I
Evidence in the reference record: computational

Summary (from the reference record of this pathway):
Fatty acids constitute a major component of plant membranes in the form of glycerolipids, mainly phosphoglycerolipids and glycosylglycerolipids. The majority of them have C16 or C18 carbon chains and are attached to the sn-1 and sn-2 positions of the glycerol backbone. In Arabidopsis, the major fatty acids are C16:0, C16:1, C16:2, C16:3, C18:1, C18:2, and C18:3. Unsaturated fatty acids are significant to membrane functions such as photosynthesis and cold tolerance. C16:3 and C18:3 together make up more than 90% of the fatty acid content of monogalactosyldiacylglycerol (MGDG), a major glycosylglycerolipid of leaf chloroplast membranes. C18:1 is desaturated from C18:0 in the form of stearoyl-ACP (oleate biosynthesis I (plants)) and is subsequently incorporated into glycerolipids. The rest of the unsaturated fatty acids, C16:1, C16:2, C16:3, C18:2 and C18:3, on the other hand, are desaturated from C16:0 or C18:1 after C16:0 and C18:1 are incorporated into glycerolipids. These latter desaturation processes are catalyzed by membrane-bound fatty acid desaturases, and occur in chloroplasts and ER. Fatty acid desaturation is best studied in Arabidopsis using desaturase mutants. The depicted glycosylglyceride desaturation pathway illustrates the biosynthesis of 18:3-16:3-MGDG and 18:3-18:3-DGDG, the two most abundant glycosylglycerolipid found in chloroplast membranes. It is noteworthy that desaturation occurs on both sn-1 and sn-2 acyl chains, and that the order of the desaturation steps on one chain versus the other is not known. Here, all the possible steps are presented.

Reactions in order:
1. 1-18:1-2-16:0-monogalactosyldiacylglycerol + dioxygen + 2 reduced ferredoxin [iron-sulfur] cluster + 2 H+ => 1-18:2-2-16:0-monogalactosyldiacylglycerol + 2 H2O + 2 oxidized ferredoxin [iron-sulfur] cluster (EC 1.14.19.23; RXN-8294)
   no enzyme is linked to this step in the database
2. 1-18:2-2-16:0-monogalactosyldiacylglycerol + dioxygen + 2 reduced ferredoxin [iron-sulfur] cluster + 2 H+ => 1-18:3-2-16:0-monogalactosyldiacylglycerol + 2 H2O + 2 oxidized ferredoxin [iron-sulfur] cluster (EC 1.14.19.35; RXN-8295)
   no enzyme is linked to this step in the database
3. 1-18:3-2-16:0-monogalactosyldiacylglycerol + dioxygen + 2 reduced ferredoxin [iron-sulfur] cluster + 2 H+ => 1-18:3-2-16:1-monogalactosyldiacylglycerol + 2 H2O + 2 oxidized ferredoxin [iron-sulfur] cluster (EC 1.14.19.42; RXN-8307)
   enzyme: 1-18:3-2-16:0-monogalactosyldiacylglycerol desaturase, encoded by Bo5g126590, Bo3g068070, Bo5g126570, Bo3g068090, Bo3g068080, Bo3g068060
4. 1-18:2-2-16:0-monogalactosyldiacylglycerol + dioxygen + 2 reduced ferredoxin [iron-sulfur] cluster + 2 H+ => 1-18:2-2-16:1-monogalactosyldiacylglycerol + 2 H2O + 2 oxidized ferredoxin [iron-sulfur] cluster (EC 1.14.19.42; RXN-8304)
   enzyme: 1-18:2-2-16:0-monogalactosyldiacylglycerol desaturase, encoded by Bo5g007210, Bo8g114770, Bo5g007460, Bo5g126590, Bo3g068070, Bo4g176450, Bo5g007440, Bo5g100980, Bo8g007110, Bo5g007190, Bo8g005970, Bo4g052170, Bo8g007080, Bo5g126570, Bo8g114750, Bo3g068090, Bo8g114790, Bo5g007200, Bo3g068080, Bo3g068060, Bo01173s040, Bo01173s020, Bo3g025180, Bo8g114800
   follows step 1
5. 1-18:1-2-16:0-monogalactosyldiacylglycerol + dioxygen + 2 reduced ferredoxin [iron-sulfur] cluster + 2 H+ => 1-18:1-2-16:1-monogalactosyldiacylglycerol + 2 H2O + 2 oxidized ferredoxin [iron-sulfur] cluster (EC 1.14.19.42; RXN-1728)
   enzyme: 1-18:1-2-16:0-monogalactosyldiacylglycerol desaturase, encoded by Bo5g007210, Bo8g114770, Bo5g007460, Bo5g126590, Bo3g068070, Bo4g176450, Bo5g007440, Bo5g100980, Bo8g007110, Bo5g007190, Bo8g005970, Bo4g052170, Bo8g007080, Bo5g126570, Bo8g114750, Bo3g068090, Bo5g041320, Bo8g114790, Bo5g007200, Bo3g068080, Bo3g068060, Bo01173s040, Bo01173s020, Bo3g025180, Bo8g114800
6. 1-18:1-2-16:1-monogalactosyldiacylglycerol + dioxygen + 2 reduced ferredoxin [iron-sulfur] cluster + 2 H+ => 1-18:2-2-16:1-monogalactosyldiacylglycerol + 2 H2O + 2 oxidized ferredoxin [iron-sulfur] cluster (EC 1.14.19.23; RXN-8296)
   enzyme: 1-18:1-2-16:1-monogalactosyldiacylglyceroldesaturase, encoded by Bo5g041320
7. 1-18:2-2-16:1-monogalactosyldiacylglycerol + dioxygen + 2 reduced ferredoxin [iron-sulfur] cluster + 2 H+ => 1-18:3-2-16:1-monogalactosyldiacylglycerol + 2 H2O + 2 oxidized ferredoxin [iron-sulfur] cluster (EC 1.14.19.35; RXN-8297)
   enzyme: 1-18:2-2-16:1-monogalactosyldiacylglycerol desaturase, encoded by Bo5g041320
   follows step 4
8. 1-18:3-2-16:1-monogalactosyldiacylglycerol + dioxygen + 2 reduced ferredoxin [iron-sulfur] cluster + 2 H+ => 1-18:3-2-16:2-monogalactosyldiacylglycerol + 2 H2O + 2 oxidized ferredoxin [iron-sulfur] cluster (EC 1.14.19.23; RXN-8308)
   enzyme: 1-18:3-2-16:1-monogalactosyldiacylglycerol desaturase, encoded by Bo5g041320
   follows step 3
9. 1-18:1-2-16:1-monogalactosyldiacylglycerol + dioxygen + 2 reduced ferredoxin [iron-sulfur] cluster + 2 H+ => 1-18:1-2-16:2-monogalactosyldiacylglycerol + 2 H2O + 2 oxidized ferredoxin [iron-sulfur] cluster (EC 1.14.19.23; RXN-8302)
   enzyme: 1-18:1-2-16:2-monogalactosyldiacylglycerol synthase, encoded by Bo5g041320
   follows step 5
10. 1-18:1-2-16:2-monogalactosyldiacylglycerol + dioxygen + 2 reduced ferredoxin [iron-sulfur] cluster + 2 H+ => 1-18:2-2-16:2-monogalactosyldiacylglycerol + 2 H2O + 2 oxidized ferredoxin [iron-sulfur] cluster (EC 1.14.19.23; RXN-8298)
   enzyme: 1-18:1-2-16:2-monogalactosyldiacylglycerol desaturase, encoded by Bo5g041320
11. 1-18:2-2-16:2-monogalactosyldiacylglycerol + dioxygen + 2 reduced ferredoxin [iron-sulfur] cluster + 2 H+ => 1-18:3-2-16:2-monogalactosyldiacylglycerol + 2 H2O + 2 oxidized ferredoxin [iron-sulfur] cluster (EC 1.14.19.35; RXN-8299)
   no enzyme is linked to this step in the database
12. 1-18:3-2-16:2-monogalactosyldiacylglycerol + dioxygen + 2 reduced ferredoxin [iron-sulfur] cluster + 2 H+ => 1-18:3-2-16:3-monogalactosyldiacylglycerol + 2 H2O + 2 oxidized ferredoxin [iron-sulfur] cluster (EC 1.14.19.35; RXN-8309)
   no enzyme is linked to this step in the database
   follows step 8
13. 1-18:1-2-16:2-monogalactosyldiacylglycerol + dioxygen + 2 reduced ferredoxin [iron-sulfur] cluster + 2 H+ => 1-18:1-2-16:3-monogalactosyldiacylglycerol + 2 H2O + 2 oxidized ferredoxin [iron-sulfur] cluster (EC 1.14.19.35; RXN-8303)
   enzyme: 1-18:1-2-16:2-monogalactosyldiacylglycerol desaturase, encoded by Bo5g041320
   follows step 9
14. 1-18:1-2-16:3-monogalactosyldiacylglycerol + dioxygen + 2 reduced ferredoxin [iron-sulfur] cluster + 2 H+ => 1-18:2-2-16:3-monogalactosyldiacylglycerol + 2 H2O + 2 oxidized ferredoxin [iron-sulfur] cluster (EC 1.14.19.23; RXN-8300)
   enzyme: 1-18:1-2-16:3-monogalactosyldiacylglycerol desaturase, encoded by Bo5g041320
15. 1-18:2-2-16:1-monogalactosyldiacylglycerol + dioxygen + 2 reduced ferredoxin [iron-sulfur] cluster + 2 H+ => 1-18:2-2-16:2-monogalactosyldiacylglycerol + 2 H2O + 2 oxidized ferredoxin [iron-sulfur] cluster (EC 1.14.19.23; RXN-8305)
   enzyme: 1-18:2-2-16:1-monogalactosyldiacylglycerol desaturase, encoded by Bo5g041320
   follows step 4
16. 1-18:2-2-16:2-monogalactosyldiacylglycerol + dioxygen + 2 reduced ferredoxin [iron-sulfur] cluster + 2 H+ => 1-18:2-2-16:3-monogalactosyldiacylglycerol + 2 H2O + 2 oxidized ferredoxin [iron-sulfur] cluster (EC 1.14.19.35; RXN-8306)
   no enzyme is linked to this step in the database
   follows step 10
17. 1-18:2-2-16:3-monogalactosyldiacylglycerol + dioxygen + 2 reduced ferredoxin [iron-sulfur] cluster + 2 H+ => 1-18:3-2-16:3-monogalactosyldiacylglycerol + 2 H2O + 2 oxidized ferredoxin [iron-sulfur] cluster (EC 1.14.19.35; RXN-8301)
   no enzyme is linked to this step in the database
   follows step 14
18. 1-18:2-2-18:2-monogalactosyldiacylglycerol + dioxygen + 2 reduced ferredoxin [iron-sulfur] cluster + 2 H+ => 1-18:3-2-18:2-monogalactosyldiacylglycerol + 2 H2O + 2 oxidized ferredoxin [iron-sulfur] cluster (EC 1.14.19.35; RXN-8366)
   no enzyme is linked to this step in the database
19. 1-18:3-2-18:2-monogalactosyldiacylglycerol + dioxygen + 2 reduced ferredoxin [iron-sulfur] cluster + 2 H+ => 1-18:3-2-18:3-monogalactosyldiacylglycerol + 2 H2O + 2 oxidized ferredoxin [iron-sulfur] cluster (EC 1.14.99.35; RXN-8369)
   no enzyme is linked to this step in the database
20. 1-18:2-2-18:2-monogalactosyldiacylglycerol + dioxygen + 2 reduced ferredoxin [iron-sulfur] cluster + 2 H+ => 1-18:2-2-18:3-monogalactosyldiacylglycerol + 2 H2O + 2 oxidized ferredoxin [iron-sulfur] cluster (EC 1.14.19.35; RXN-8367)
   no enzyme is linked to this step in the database
21. 1-18:2-2-18:3-monogalactosyldiacylglycerol + dioxygen + 2 reduced ferredoxin [iron-sulfur] cluster + 2 H+ => 1-18:3-2-18:3-monogalactosyldiacylglycerol + 2 H2O + 2 oxidized ferredoxin [iron-sulfur] cluster (EC 1.14.19.35; RXN-8368)
   no enzyme is linked to this step in the database
22. 1-18:1-2-16:0-digalactosyldiacylglycerol + dioxygen + 2 reduced ferredoxin [iron-sulfur] cluster + 2 H+ => 1-18:2-2-16:0-digalactosyldiacylglycerol + 2 H2O + 2 oxidized ferredoxin [iron-sulfur] cluster (EC 1.14.19.23; RXN-8363)
   enzyme: 1-18:1-2-16:0-digalactosyldiacylglycerol desaturase, encoded by Bo5g041320
23. 1-18:2-2-16:0-digalactosyldiacylglycerol + dioxygen + a reduced two electron carrier => 1-18:3-2-16:0-digalactosyldiacylglycerol + 2 H2O + an oxidized electron carrier (EC 1.14.19.35; RXN-8364)
   no enzyme is linked to this step in the database
24. 1-18:2-2-18:2-digalactosyldiacylglycerol + dioxygen + 2 reduced ferredoxin [iron-sulfur] cluster + 2 H+ => 1-18:2-2-18:3-digalactosyldiacylglycerol + 2 H2O + 2 oxidized ferredoxin [iron-sulfur] cluster (EC 1.14.19.35; RXN-8313)
   no enzyme is linked to this step in the database
25. 1-18:2-2-18:3-digalactosyldiacylglycerol + dioxygen + 2 reduced ferredoxin [iron-sulfur] cluster + 2 H+ => 1-18:3-2-18:3-digalactosyldiacylglycerol + 2 H2O + 2 oxidized ferredoxin [iron-sulfur] cluster (EC 1.14.19.35; RXN-8314)
   no enzyme is linked to this step in the database
26. 1-18:2-2-18:2-digalactosyldiacylglycerol + dioxygen + 2 reduced ferredoxin [iron-sulfur] cluster + 2 H+ => 1-18:3-2-18:2-digalactosyldiacylglycerol + 2 H2O + 2 oxidized ferredoxin [iron-sulfur] cluster (EC 1.14.19.35; RXN-8310)
   no enzyme is linked to this step in the database
27. 1-18:3-2-18:2-digalactosyldiacylglycerol + dioxygen + 2 reduced ferredoxin [iron-sulfur] cluster + 2 H+ => 1-18:3-2-18:3-digalactosyldiacylglycerol + 2 H2O + 2 oxidized ferredoxin [iron-sulfur] cluster (EC 1.14.19.35; RXN-8311)
   no enzyme is linked to this step in the database
28. 1-16:0-2-18:2-digalactosyldiacylglycerol + dioxygen + 2 reduced ferredoxin [iron-sulfur] cluster + 2 H+ => 1-16:0-2-18:3-digalactosyldiacylglycerol + 2 H2O + 2 oxidized ferredoxin [iron-sulfur] cluster (EC 1.14.19.35; RXN-8365)
   no enzyme is linked to this step in the database

Genes (25): Bo5g126590, Bo3g068070, Bo5g126570, Bo3g068090, Bo3g068080, Bo3g068060, Bo5g007210, Bo8g114770, Bo5g007460, Bo4g176450, Bo5g007440, Bo5g100980, Bo8g007110, Bo5g007190, Bo8g005970, Bo4g052170, Bo8g007080, Bo8g114750, Bo8g114790, Bo5g007200, Bo01173s040, Bo01173s020, Bo3g025180, Bo8g114800, Bo5g041320
